UTP and CTP de novo biosynthesis

Organism: Brassica oleracea var. oleracea
Source: Boleracea_oleraceaCyc enzyme list, placed on PMN pathways by enzyme name (computationally predicted pathway/genome database)

Identifier: PWY-7176
Pathway class: Pyrimidine Ribonucleotide De Novo Biosynthesis
Part of: superpathway of pyrimidine deoxyribonucleotides de novo biosynthesis; superpathway of pyrimidine ribonucleosides salvage; superpathway of pyrimidine ribonucleotides de novo biosynthesis; superpathway of pyrimidine nucleobases salvage
Linked pathways: UMP -> pyrimidine nucleobases salvage I -> UMP biosynthesis I; CTP -> pyrimidine deoxyribonucleotides de novo biosynthesis I
Evidence in the reference record: experimental

Summary (from the reference record of this pathway):
General Background Pyrimidine and purine nucleotides are found in all living organisms. They are essential components of nucleic acids, and play a crucial role in growth, development and reproduction, as well as in a large number of essential metabolic progressions such as interconversions from sugars to polysaccharides, glycoproteins and phospholipids [PMID 9576794, 12369616, 16024685, 16669783]. The de novo pyrimidine nucleotide biosynthetic pathway (see UMP biosynthesis I) converts hydrogencarbonate, L-glutamine, L-aspartate and 5-phospho-α-D-ribose 1-diphosphate (PRPP) to UMP (UMP). This pathway appears to be one of the most ancient biochemical pathways as it is evolutionary conserved in all species. UMP is subsequently converted to other pyrimidines, as described in this pathway. About This Pathway The de novo biosynthesis of pyrimidine nucleotides starts with UMP, and proceeds via UDP to UTP. CTP is only formed de novo by deamination of UTP. The first enzyme of the pathway, UMP kinase, catalyzes the phosphorylation of UMP to form UDP. The eukaryotic enzyme also catalyzes the phosphorylation of CMP to CDP, and was thus named UMP/CMP kinase [PMID 15604701]. The next enzyme in the pathway, nucleoside diphosphate kinase (NDK), catalyzes a reaction in which the terminal phosphate of a nucleoside-triphosphate is transferred to a nucleoside-diphosphate - in this case, the transfer of a phosphate from the purine ATP to the pyrimidine UDP, forming UTP. The enzyme has a broad substrate specificity, and is involved in the biosynthesis of several nucleoside-triphosphates, including formation of CTP from CDP. In the plant Arabidopsis thaliana the enzyme is encoded by a small gene family and has been demonstrated to mediate polar auxin transport [PMID 15927941] and interact with other proteins conferring stress tolerance [PMID 12506203]. Interconversion between thymidine and cytidine nucleotides is made possible by the glutamine (or ammonia)-dependent enzyme CTP synthase.

Reaction steps:
1. ATP + UMP => ADP + UDP (EC 2.7.4.22, 2.7.4.14; RXN-12002)
   enzyme: UMP kinase, encoded by Bo7g095280, Bo1g039990, Bo5g137800, Bo3g071690, Bo9g010930, Bo8g094930, Bo5g117210, Bo2g156200
2. ATP + UDP => ADP + UTP (EC 2.7.4.6; UDPKIN-RXN)
   no enzyme is linked to this step in the database
3. ATP + UTP + L-glutamine + H2O => 2 H+ + ADP + phosphate + CTP + L-glutamate (EC 6.3.4.2; CTPSYN-RXN)
   enzyme: CTP synthetase, encoded by Bo3g065090, Bo1g022350, Bo5g064420, Bo2g100290, Bo1g139050, Bo4g039200, Bo7g107100, Bo5g133320, Bo7g041290

Genes (17): Bo7g095280, Bo1g039990, Bo5g137800, Bo3g071690, Bo9g010930, Bo8g094930, Bo5g117210, Bo2g156200, Bo3g065090, Bo1g022350, Bo5g064420, Bo2g100290, Bo1g139050, Bo4g039200, Bo7g107100, Bo5g133320, Bo7g041290
